Isoprenoid biosynthesis in Caldimonas brevitalea DSM 7029

Genome GCF_001017435.1 (Betaproteobacteria); 10 of 18 orthologous groups present.

- GlpA, Glycerol-3-phosphate dehydrogenase (COG0578; EC 1.1.5.3): AAW51_RS25200 (WP_047198285.1, 549 aa), AAW51_RS26505 (WP_169788112.1, 525 aa)
  a quinone + sn-glycerol 3-phosphate = dihydroxyacetone phosphate + a quinol
- GpsA, Glycerol-3-phosphate dehydrogenase (COG0240; EC 1.1.1.94): AAW51_RS05440 (WP_047193790.1, 326 aa)
  (1) sn-glycerol 3-phosphate + NAD(+) = dihydroxyacetone phosphate + NADH + H(+). (2) sn-glycerol 3-phosphate + NADP(+) = dihydroxyacetone phosphate + NADPH + H(+)
- Idi, Isopentenyldiphosphate isomerase (COG1443; EC 5.3.3.2): AAW51_RS24735 (WP_047196760.1, 289 aa)
  isopentenyl diphosphate = dimethylallyl diphosphate
- Dxr, 1-deoxy-D-xylulose 5-phosphate reductoisomerase (COG0743; EC 1.1.1.267): AAW51_RS11570 (WP_047194743.1, 393 aa)
  2-C-methyl-D-erythritol 4-phosphate + NADP(+) = 1-deoxy-D-xylulose 5-phosphate + NADPH + H(+)
- IspA, Geranylgeranyl pyrophosphate synthase (COG0142; EC 2.5.1.10): AAW51_RS07095 (WP_047194043.1, 296 aa), AAW51_RS22950 (WP_256365019.1, 330 aa)
  isopentenyl diphosphate + (2E)-geranyl diphosphate = (2E,6E)-farnesyl diphosphate + diphosphate
- IspD, 2-C-methyl-D-erythritol 4-phosphate cytidylyltransferase (COG1211; EC 2.7.7.60): AAW51_RS12120 (WP_047197705.1, 230 aa)
  2-C-methyl-D-erythritol 4-phosphate + CTP + H(+) = 4-CDP-2-C-methyl-D-erythritol + diphosphate
- IspE, 4-diphosphocytidyl-2-C-methyl-D-erythritol 2-phosphate synthase (COG1947; EC 2.7.1.148): AAW51_RS05150 (WP_047197442.1, 333 aa)
  4-CDP-2-C-methyl-D-erythritol + ATP = 4-CDP-2-C-methyl-D-erythritol 2-phosphate + ADP + H(+)
- IspF, 2-C-methyl-D-erythritol 2,4-cyclodiphosphate synthase (COG0245; EC 4.6.1.12): AAW51_RS12125 (WP_047194835.1, 159 aa)
  4-CDP-2-C-methyl-D-erythritol 2-phosphate = 2-C-methyl-D-erythritol 2,4-cyclic diphosphate + CMP
- IspG, 4-hydroxy-3-methylbut-2-enyl diphosphate synthase IspG/GcpE (COG0821; EC 1.17.7.1;EC 1.17.7.3): AAW51_RS11435 (WP_047197680.1, 429 aa)
  (2E)-4-hydroxy-3-methylbut-2-enyl diphosphate + 2 oxidized [2Fe-2S]-[ferredoxin] + H2O = 2-C-methyl-D-erythritol 2,4-cyclic diphosphate + 2 reduced [2Fe-2S]-[ferredoxin] + H(+); (2E)-4-hydroxy-3-methylbut-2-enyl diphosphate + oxidized [flavodoxin] + H2O + 2 H(+) = 2-C-methyl-D-erythritol 2,4-cyclic diphosphate + reduced [flavodoxin]
- IspH, 4-Hydroxy-3-methylbut-2-enyl diphosphate reductase IspH (COG0761; EC 1.17.7.4): AAW51_RS06770 (WP_047194001.1, 322 aa)
  (1) isopentenyl diphosphate + 2 oxidized [2Fe-2S]-[ferredoxin] + H2O = (2E)-4-hydroxy-3-methylbut-2-enyl diphosphate + 2 reduced [2Fe-2S]-[ferredoxin] + 2 H(+). (2) dimethylallyl diphosphate + 2 oxidized [2Fe-2S]-[ferredoxin] + H2O = (2E)-4-hydroxy-3-methylbut-2-enyl diphosphate + 2 reduced [2Fe-2S]-[ferredoxin] + 2 H(+)
Not found in this genome: DAK1 (COG2376), GldA (COG0371), PksG (COG3425), HMG1 (COG1257), ERG12 (COG1577), ERG8 (COG3890), MVD1 (COG3407), LldD (COG1304)
